beta-Alanine metabolism - Daktulosphaira vitifoliae (grape phylloxera)
KEGG pathway dvt00410
Organism: Daktulosphaira vitifoliae (grape phylloxera) (Eukaryotes > Animals > Insects > other Insecta)
Projected from a reference pathway through KEGG orthologs, so not all of it need apply to this organism.
Class: Metabolism > Metabolism of other amino acids

[Pyrimidine degradation, uracil => beta-alanine, thymine => 3-aminoisobutanoate (module M00046, complete in this genome)]
(1) Uracil <=> 5,6-Dihydrouracil. 5,6-Dihydrouracil + NADP+ <=> Uracil + NADPH + H+ (R00978, EC 1.3.1.2). Catalysed by dihydropyrimidine dehydrogenase (NADP+): su(r) (126899739).
(2) 5,6-Dihydrouracil <=> 3-Ureidopropionate. 5,6-Dihydrouracil + H2O <=> 3-Ureidopropionate (R02269, EC 3.5.2.2). Catalysed by dihydropyrimidinase: CRMP (126897359).
(3) 3-Ureidopropionate <=> beta-Alanine. 3-Ureidopropionate + H2O <=> beta-Alanine + CO2 + Ammonia (R00905, EC 3.5.1.6). Catalysed by beta-ureidopropionase: 126905277.
(4) New starting compound: Thymine => (R)-5,6-Dihydrothymine. (R)-5,6-Dihydrothymine + NADP+ <=> Thymine + NADPH + H+ (R01415, EC 1.3.1.2). Catalysed by dihydropyrimidine dehydrogenase (NADP+): su(r).
(5) (R)-5,6-Dihydrothymine => (R)-3-Ureidoisobutyrate. (R)-5,6-Dihydrothymine + H2O <=> (R)-3-Ureidoisobutyrate (R03055, EC 3.5.2.2). Catalysed by dihydropyrimidinase: CRMP.
(6) (R)-3-Ureidoisobutyrate => (R)-3-Amino-2-methylpropanoate. (R)-3-Ureidoisobutyrate + H2O <=> (R)-3-Amino-2-methylpropanoate + CO2 + Ammonia (R04666, EC 3.5.1.6). Catalysed by beta-ureidopropionase: 126905277.

[Malonate semialdehyde pathway, propanoyl-CoA => acetyl-CoA (module M00013, partly present)]
(1) Propanoyl-CoA <=> Propenoyl-CoA. Electron-transferring flavoprotein + Propanoyl-CoA <=> Reduced electron-transferring flavoprotein + Propenoyl-CoA (R04432, EC 1.3.8.1). Catalysed by butyryl-CoA dehydrogenase: Arc42 (126894646), 126896851, 126910572. Alternatively: Propanoyl-CoA + Oxygen <=> Propenoyl-CoA + Hydrogen peroxide (R12356, EC 1.3.3.6). Catalysed by acyl-CoA oxidase: 126907985, 126909700, ACOX1 (126910455).
(2) Propenoyl-CoA <=> 3-Hydroxypropionyl-CoA. 3-Hydroxypropionyl-CoA <=> Propenoyl-CoA + H2O (R03045, EC 4.2.1.17). Catalysed by enoyl-CoA hydratase: Echs1 (126906686); enoyl-CoA hydratase / long-chain 3-hydroxyacyl-CoA dehydrogenase: Mtpalpha (126897387).
(3) 3-Hydroxypropionyl-CoA <=> 3-Hydroxypropanoate. 3-Hydroxypropanoate + CoA <=> 3-Hydroxypropionyl-CoA + H2O (R03158, EC 3.1.2.4). Catalysed by 3-hydroxyisobutyryl-CoA hydrolase: Hibch (126896473).
(4) 3-Hydroxypropanoate <=> 3-Oxopropanoate. Reaction R01608. No gene is listed for this step.
(5) 3-Oxopropanoate => Acetyl-CoA. 3-Oxopropanoate + CoA + NAD+ <=> Acetyl-CoA + CO2 + NADH + H+ (R00705, EC 1.2.1.18, 1.2.1.27). Catalysed by malonate-semialdehyde dehydrogenase (acetylating) / methylmalonate-semialdehyde dehydrogenase: 126897446. Alternatively: 3-Oxopropanoate + CoA + NADP+ <=> Acetyl-CoA + CO2 + NADPH + H+ (R00706, EC 1.2.1.18). Catalysed by malonate-semialdehyde dehydrogenase (acetylating) / methylmalonate-semialdehyde dehydrogenase: 126897446.

[Further reactions]
* beta-Alanine <=> 3-Oxopropanoate. beta-Alanine + 2-Oxoglutarate <=> 3-Oxopropanoate + L-Glutamate (R00908, EC 2.6.1.19). Catalysed by 4-aminobutyrate aminotransferase / (S)-3-amino-2-methylpropionate transaminase: Gabat (126900928).
* Carnosine => beta-Alanine + L-Histidine. Carnosine + H2O <=> beta-Alanine + L-Histidine (R01166, EC 3.4.13.18). Catalysed by cytosolic nonspecific dipeptidase: Cndp2 (126906814).
* L-Aspartate => beta-Alanine. L-Aspartate <=> beta-Alanine + CO2 (R00489, EC 4.1.1.11, 4.1.1.15). Catalysed by glutamate decarboxylase: Gad1 (126897550); sulfinoalanine decarboxylase / aspartate 1-decarboxylase: black (126901282).
* Spermine => Spermidine + 3-Aminopropanal. Spermine + Oxygen + H2O <=> Spermidine + 3-Aminopropanal + Hydrogen peroxide (R09076, EC 1.5.3.16). Catalysed by spermine oxidase: 126899716.
* 3-Aminopropanal => beta-Alanine. 3-Aminopropanal + NAD+ + H2O <=> beta-Alanine + NADH + H+ (R00904, EC 1.2.1.3, 1.2.1.5). Catalysed by aldehyde dehydrogenase (NAD+): 126901475, 126901476, 126901478, Aldh (126903228); aldehyde dehydrogenase (NAD(P)+): Aldh-III (126906265); aldehyde dehydrogenase family 7 member A1: Aldh7A1 (126898787).
* 4-Aminobutyraldehyde => 4-Aminobutanoate. 4-Aminobutyraldehyde + NAD+ + H2O <=> 4-Aminobutanoate + NADH + H+ (R02549, EC 1.2.1.3). Catalysed by aldehyde dehydrogenase (NAD+): 126901475, 126901476, 126901478, Aldh; aldehyde dehydrogenase family 7 member A1: Aldh7A1.

[Compounds on the reference map, across all species]
Acetyl-CoA; L-Aspartate; Malonyl-CoA; beta-Alanine; Propanoyl-CoA; Uracil; L-Histidine; 3-Oxopropanoate; Spermidine; 4-Aminobutanoate; Malonate; Carnosine; 5,6-Dihydrouracil; 4-Aminobutyraldehyde; Spermine; Propynoate; Pantothenate; Propenoyl-CoA; 1,3-Diaminopropane; 3-Hydroxypropanoate; N-Acetyl-beta-alanine; beta-Alanyl-N(pi)-methyl-L-histidine; beta-Alanyl-CoA; 3-Ureidopropionate; D-4'-Phosphopantothenate; Quinolinate; beta-Alanyl-L-arginine; beta-Alanyl-L-lysine; 3-Aminopropanal; 3-Hydroxypropionyl-CoA; beta-Nitropropanoate; 3-Aminopropiononitrile

[Modules complete in this genome]
* Pyrimidine degradation, uracil => beta-alanine, thymine => 3-aminoisobutanoate (M00046)

[Related pathways]
* Fatty acid biosynthesis; Pyrimidine metabolism; Alanine, aspartate and glutamate metabolism; Arginine and proline metabolism; Propanoate metabolism; Pantothenate and CoA biosynthesis
